Organism: Chondrus crispus
Source: MapMan bin assignment (Mercator4 X4, Ensembl Plants 39)

Genes assigned to this bin (1):
- CHC_T00008450001 (TATA-box binding protein-associated factor 12)

MapMan bin: RNA biosynthesis > RNA polymerase II-dependent transcription > pre-initiation complex > TFIId basal transcription regulation complex > TAF12 component
Identifier: 15.3.2.3.12
Parent bin: RNA biosynthesis > RNA polymerase II-dependent transcription > pre-initiation complex > TFIId basal transcription regulation complex
